A KEGG organism pathway
Organism: Brevibacillus sedimenti (Prokaryotes > Bacteria > Bacilli > Brevibacillus)
Genes are placed on KEGG's reference pathway by orthology. The organism may not use every step.
Only part of this genome's gene assignments is listed here.

[Reaction sequence 1]
1. L-Methionine => S-Adenosyl-L-methionine. Orthophosphate + Diphosphate + S-Adenosyl-L-methionine <=> ATP + L-Methionine + H2O (R00177, EC 2.5.1.6). Catalysed by S-adenosylmethionine synthetase: IRT44_03765.
2. S-Adenosyl-L-methionine => S-Adenosylmethioninamine. S-Adenosyl-L-methionine + H+ <=> S-Adenosylmethioninamine + CO2 (R00178, EC 4.1.1.50). Catalysed by S-adenosylmethionine decarboxylase: IRT44_18705.
3. S-Adenosylmethioninamine => 5'-Methylthioadenosine. S-Adenosylmethioninamine + Putrescine <=> 5'-Methylthioadenosine + Spermidine (R01920, EC 2.5.1.16). Catalysed by spermidine synthase: speE (IRT44_04400), speE (IRT44_08795).
4. 5'-Methylthioadenosine => 5-Methylthio-D-ribose. 5'-Methylthioadenosine + H2O <=> Adenine + 5-Methylthio-D-ribose (R01401, EC 3.2.2.9). Catalysed by adenosylhomocysteine nucleosidase: IRT44_00730, IRT44_06120.
5. 5-Methylthio-D-ribose => S-Methyl-5-thio-D-ribose 1-phosphate. ATP + 5-Methylthio-D-ribose <=> ADP + S-Methyl-5-thio-D-ribose 1-phosphate (R04143, EC 2.7.1.100). Catalysed by 5-methylthioribose kinase: IRT44_02460.
- Alternative to steps 4-5: 5'-Methylthioadenosine => S-Methyl-5-thio-D-ribose 1-phosphate. 5'-Methylthioadenosine + Orthophosphate <=> Adenine + S-Methyl-5-thio-D-ribose 1-phosphate (R01402, EC 2.4.2.28). Catalysed by purine-nucleoside/S-methyl-5'-thioadenosine phosphorylase / adenosine deaminase: pgeF (IRT44_18370).
6. S-Methyl-5-thio-D-ribose 1-phosphate <=> S-Methyl-5-thio-D-ribulose 1-phosphate (R04420, EC 5.3.1.23). Catalysed by methylthioribose-1-phosphate isomerase: mtnA (IRT44_02455).
7. S-Methyl-5-thio-D-ribulose 1-phosphate => 2,3-Diketo-5-methylthiopentyl-1-phosphate. S-Methyl-5-thio-D-ribulose 1-phosphate <=> 2,3-Diketo-5-methylthiopentyl-1-phosphate + H2O (R07392, EC 4.2.1.109). Catalysed by methylthioribulose-1-phosphate dehydratase: IRT44_02490.
8. 2,3-Diketo-5-methylthiopentyl-1-phosphate <=> 2-Hydroxy-3-keto-5-methylthiopentenyl-1-phosphate (R07393, EC 5.3.2.5). Catalysed by 2,3-diketo-5-methylthiopentyl-1-phosphate enolase: IRT44_02480.
9. 2-Hydroxy-3-keto-5-methylthiopentenyl-1-phosphate => 1,2-Dihydroxy-5-(methylthio)pent-1-en-3-one. 2-Hydroxy-3-keto-5-methylthiopentenyl-1-phosphate + H2O <=> 1,2-Dihydroxy-5-(methylthio)pent-1-en-3-one + Orthophosphate (R07394, EC 3.1.3.87). Catalysed by 2-hydroxy-3-keto-5-methylthiopentenyl-1-phosphate phosphatase: IRT44_02485.
10. 1,2-Dihydroxy-5-(methylthio)pent-1-en-3-one => 4-Methylthio-2-oxobutanoic acid. 1,2-Dihydroxy-5-(methylthio)pent-1-en-3-one + Oxygen <=> 4-Methylthio-2-oxobutanoic acid + Formate (R07364, EC 1.13.11.54). Catalysed by 1,2-dihydroxy-3-keto-5-methylthiopentene dioxygenase: IRT44_02495.
11. 4-Methylthio-2-oxobutanoic acid <=> L-Methionine. L-Glutamine + 4-Methylthio-2-oxobutanoic acid <=> 2-Oxoglutaramate + L-Methionine (R12507, EC 2.6.1.117). Catalysed by L-glutamine---4-(methylsulfanyl)-2-oxobutanoate aminotransferase: IRT44_00840.

[Reaction sequence 2 (genes listed for only part of it)]
1. L-Aspartate => 4-Phospho-L-aspartate. ATP + L-Aspartate <=> ADP + 4-Phospho-L-aspartate (R00480, EC 2.7.2.4). Catalysed by aspartate kinase: IRT44_10975, IRT44_15090, dapG (IRT44_16170).
2. 4-Phospho-L-aspartate => L-Aspartate 4-semialdehyde. L-Aspartate 4-semialdehyde + Orthophosphate + NADP+ <=> 4-Phospho-L-aspartate + NADPH + H+ (R02291, EC 1.2.1.11). Catalysed by aspartate-semialdehyde dehydrogenase: IRT44_16175.
3. L-Aspartate 4-semialdehyde <=> L-Homoserine. L-Homoserine + NAD+ <=> L-Aspartate 4-semialdehyde + NADH + H+ (R01773, EC 1.1.1.3). Catalysed by homoserine dehydrogenase: IRT44_11655, IRT44_18160. Alternatively: L-Homoserine + NADP+ <=> L-Aspartate 4-semialdehyde + NADPH + H+ (R01775, EC 1.1.1.3). Catalysed by homoserine dehydrogenase: IRT44_11655, IRT44_18160.
4. L-Homoserine <=> O-Succinyl-L-homoserine. Succinyl-CoA + L-Homoserine <=> CoA + O-Succinyl-L-homoserine (R01777, EC 2.3.1.46). Catalysed by homoserine O-succinyltransferase/O-acetyltransferase: metA (IRT44_08445).
5. O-Succinyl-L-homoserine => L-Cystathionine. O-Succinyl-L-homoserine + L-Cysteine <=> L-Cystathionine + Succinate (R03260, EC 2.5.1.48). Catalysed by cystathionine gamma-synthase: IRT44_18660.
6. From the product of step 3: L-Homoserine => O-Phospho-L-homoserine. ATP + L-Homoserine <=> ADP + O-Phospho-L-homoserine (R01771, EC 2.7.1.39). Catalysed by homoserine kinase: IRT44_11665.
7. O-Phospho-L-homoserine => L-Cystathionine. Reaction R13363.
8. L-Cystathionine => L-Homocysteine. L-Cystathionine + H2O <=> L-Homocysteine + Ammonia + Pyruvate (R01286, EC 4.4.1.13). Catalysed by cysteine-S-conjugate beta-lyase: IRT44_18655; cysteine-S-conjugate beta-lyase: IRT44_13385.
9. L-Homocysteine => L-Methionine. 5-Methyltetrahydrofolate + L-Homocysteine <=> Tetrahydrofolate + L-Methionine (R00946, EC 2.1.1.13). Catalysed by 5-methyltetrahydrofolate--homocysteine methyltransferase: metH (IRT44_13135); methionine synthase / methylenetetrahydrofolate reductase (NADH): IRT44_13140.

[Reaction sequence 3]
1. L-Serine <=> O-Acetyl-L-serine. L-Serine + Acetyl-CoA <=> O-Acetyl-L-serine + CoA (R00586, EC 2.3.1.30). Catalysed by serine O-acetyltransferase: cysE (IRT44_06185).
2. O-Acetyl-L-serine + Hydrogen sulfide => L-Cysteine. O-Acetyl-L-serine + Hydrogen sulfide <=> L-Cysteine + Acetate (R00897, EC 2.5.1.47). Catalysed by cysteine synthase: cysK (IRT44_06025), cysK (IRT44_11070).

[Reaction sequence 4 (genes listed for only part of it)]
1. L-Methionine => S-Adenosyl-L-methionine. Reaction R00177 (IRT44_03765), as in step 1 of reaction sequence 1.
2. S-Adenosyl-L-methionine => S-Adenosyl-L-homocysteine. Reaction R10404.
3. S-Adenosyl-L-homocysteine => S-Ribosyl-L-homocysteine. S-Adenosyl-L-homocysteine + H2O <=> S-Ribosyl-L-homocysteine + Adenine (R00194, EC 3.2.2.9). Catalysed by adenosylhomocysteine nucleosidase: IRT44_00730, IRT44_06120.
4. S-Ribosyl-L-homocysteine => L-Homocysteine. Reaction R01291.
5. L-Homocysteine => L-Cystathionine. O-Acetyl-L-serine + L-Homocysteine <=> L-Cystathionine + Acetate (R10305, EC 2.5.1.134). Catalysed by cystathionine beta-synthase (O-acetyl-L-serine): cysK (IRT44_02025).
6. L-Cystathionine <=> L-Cysteine. L-Cystathionine + H2O <=> L-Cysteine + Ammonia + 2-Oxobutanoate (R01001, EC 4.4.1.1). Catalysed by cystathionine gamma-lyase / homocysteine desulfhydrase: IRT44_02020.

[Further reactions]
- S-Adenosyl-L-homocysteine => L-Homocysteine. S-Adenosyl-L-homocysteine + H2O <=> Adenosine + L-Homocysteine (R00192, EC 3.13.2.1). Catalysed by adenosylhomocysteinase: IRT44_18520.
- L-Methionine => Methanethiol. L-Methionine + H2O <=> Methanethiol + Ammonia + 2-Oxobutanoate (R00654, EC 4.4.1.11). Catalysed by methionine-gamma-lyase: IRT44_15715.
- Methanethiol => L-Methionine. O-Acetyl-L-homoserine + Methanethiol <=> L-Methionine + Acetate (R00651, EC 2.5.1.49). Catalysed by O-acetylhomoserine (thiol)-lyase: IRT44_07170.
- 5'-Methylthioadenosine => 5'-S-Methyl-5'-thioinosine. 5'-Methylthioadenosine + H2O <=> 5'-S-Methyl-5'-thioinosine + Ammonia (R09660, EC 3.5.4.31). Catalysed by 5-methylthioadenosine/S-adenosylhomocysteine deaminase: IRT44_10130, IRT44_14620.
- 1,2-Dihydroxy-5-(methylthio)pent-1-en-3-one => 3-(Methylthio)propanoate. 1,2-Dihydroxy-5-(methylthio)pent-1-en-3-one + Oxygen <=> 3-(Methylthio)propanoate + Formate + CO (R07363, EC 1.13.11.53). Catalysed by 1,2-dihydroxy-3-keto-5-methylthiopentene dioxygenase: IRT44_02495.
- S-Inosyl-L-homocysteine => S-Adenosyl-L-homocysteine. S-Adenosyl-L-homocysteine + H2O <=> S-Inosyl-L-homocysteine + Ammonia (R00193, EC 3.5.4.28). Catalysed by 5-methylthioadenosine/S-adenosylhomocysteine deaminase: IRT44_10130, IRT44_14620.
- L-Homoserine => O-Acetyl-L-homoserine. Acetyl-CoA + L-Homoserine <=> CoA + O-Acetyl-L-homoserine (R01776, EC 2.3.1.31). Catalysed by homoserine O-succinyltransferase/O-acetyltransferase: metA.
- O-Acetyl-L-homoserine => L-Homocysteine. O-Acetyl-L-homoserine + Hydrogen sulfide <=> L-Homocysteine + Acetate (R01287, EC 2.5.1.49). Catalysed by O-acetylhomoserine (thiol)-lyase: IRT44_07170.
- O-Acetyl-L-homoserine => L-Homocysteine. O-Acetyl-L-homoserine + Thiosulfate + Thioredoxin + H+ <=> L-Homocysteine + Sulfite + Thioredoxin disulfide + Acetate (R02026). Catalysed by cystathionine gamma-synthase: IRT44_18660; O-acetylhomoserine (thiol)-lyase: IRT44_07170.
- O-Acetyl-L-homoserine => L-Cystathionine. O-Acetyl-L-homoserine + L-Cysteine <=> L-Cystathionine + Acetate (R03217, EC 2.5.1.48). Catalysed by cystathionine gamma-synthase: IRT44_18660.
- O-Succinyl-L-homoserine => 2-Oxobutanoate. O-Succinyl-L-homoserine + H2O <=> 2-Oxobutanoate + Succinate + Ammonia (R00999, EC 2.5.1.48). Catalysed by cystathionine gamma-synthase: IRT44_18660.
- 2-Oxobutanoate <=> (S)-2-Aminobutanoate. (S)-2-Aminobutanoate + 2-Oxoglutarate <=> 2-Oxobutanoate + L-Glutamate (R10991, EC 2.6.1.42). Catalysed by branched-chain amino acid aminotransferase: IRT44_12170.
- O-Succinyl-L-homoserine => L-Homocysteine. O-Succinyl-L-homoserine + Hydrogen sulfide <=> L-Homocysteine + Succinate (R01288, EC 2.5.1.48). Catalysed by cystathionine gamma-synthase: IRT44_18660.
- L-Cysteine <=> Pyruvate. L-Cysteine + H2O <=> Hydrogen sulfide + Pyruvate + Ammonia (R00782, EC 4.4.1.1, 4.4.1.13). Catalysed by cysteine-S-conjugate beta-lyase: IRT44_18655; cysteine-S-conjugate beta-lyase: IRT44_13385; cystathionine gamma-lyase / homocysteine desulfhydrase: IRT44_02020.
- Mercaptopyruvate => Pyruvate. Mercaptopyruvate + Thioredoxin <=> Hydrogen sulfide + Pyruvate + Thioredoxin disulfide (R03105, EC 2.8.1.2). Catalysed by thiosulfate/3-mercaptopyruvate sulfurtransferase: IRT44_13170.
- L-Cysteine <=> D-Cysteine (R00903, EC 5.1.1.10). Catalysed by amino-acid racemase: IRT44_10970.
- L-Cystine => Thiocysteine. L-Cystine + H2O <=> Pyruvate + Ammonia + Thiocysteine (R02408, EC 4.4.1.1, 4.4.1.13). Catalysed by cysteine-S-conjugate beta-lyase: IRT44_18655; cysteine-S-conjugate beta-lyase: IRT44_13385; cystathionine gamma-lyase / homocysteine desulfhydrase: IRT44_02020.
- L-Serine => Dehydroalanine. L-Serine <=> Dehydroalanine + H2O (R00590, EC 4.3.1.17). Catalysed by L-serine dehydratase: IRT44_15355, sdaAA (IRT44_17900), sdaAB (IRT44_17905).
- 3-Phosphonooxypyruvate <=> 3-Phospho-D-glycerate. 3-Phospho-D-glycerate + NAD+ <=> 3-Phosphonooxypyruvate + NADH + H+ (R01513, EC 1.1.1.95). Catalysed by D-3-phosphoglycerate dehydrogenase / 2-oxoglutarate reductase: IRT44_14155, IRT44_16630.
- O-Phospho-L-serine => L-Cysteine. O-Phospho-L-serine + Hydrogen sulfide <=> L-Cysteine + Orthophosphate (R07274, EC 2.5.1.47). Catalysed by cysteine synthase: cysK.
- (2R)-3-Sulfolactate <=> 3-Sulfopyruvate. (2R)-3-Sulfolactate + NAD+ <=> 3-Sulfopyruvate + NADH + H+ (R07136, EC 1.1.1.37). Catalysed by malate dehydrogenase: mdh (IRT44_10395).

Name of this pathway: Cysteine and methionine metabolism - Brevibacillus sedimenti
KEGG pathway ased00270
Class: Metabolism > Amino acid metabolism

[Modules complete in this genome]
- Cysteine biosynthesis, serine => cysteine (M00021)
- Methionine salvage pathway (M00034)
- Methionine biosynthesis, aspartate => homoserine => methionine (M00017)
